Organism: Magnaporthiopsis poae ATCC 64411. Proteins placed by automatic annotation (unreviewed entries).

Member: glutamate synthase (NADH) (EC 1.4.1.14). Genes: MAPG_08597 (A0A0C4E7S5)
  2 L-glutamate + NAD(+) = L-glutamine + 2-oxoglutarate + NADH + H(+) [RHEA:13753]

Pathway: nitrogen metabolism (energy metabolism) in Magnaporthiopsis poae ATCC 64411.
